EIF4A2: predicted functional interactions
Reactome functional interaction network. Organism: Homo sapiens.

EIF4A2 has a predicted functional interaction (classifier score) with DDX3X (0.96), DDX6 (0.91), EIF1AY (0.90), EIF3CL (0.90), EIF4EBP2 (0.89), HSBP1 (0.88), PABPC4 (0.93), TARS2 (0.89), TRIM25 (0.88).